MapMan bin: RNA biosynthesis > RNA polymerase II-dependent transcription > transcription co-activation > MEDIATOR complex > head module > component MED18
Species: Lactuca sativa
Database: MapMan bin assignment (PLAZA 5.0)
Identifier: 15.3.4.4.1.5
Parent bin: RNA biosynthesis > RNA polymerase II-dependent transcription > transcription co-activation > MEDIATOR complex > head module

Genes assigned to this bin (1):
- Lsat_1_v5_gn_1_19481
